Valine, leucine and isoleucine degradation - Thiorhodovibrio frisius
KEGG pathway tfri00280
Organism: Thiorhodovibrio frisius (Prokaryotes > Bacteria > other Gammaproteobacteria > Thiorhodovibrio)
Genes are placed on KEGG's reference pathway by orthology. The organism may not use every step.
Only part of this genome's gene assignments is listed here.
Class: Metabolism > Amino acid metabolism

[Reactions]
L-Leucine <=> 4-Methyl-2-oxopentanoate. L-Leucine + 2-Oxoglutarate <=> 4-Methyl-2-oxopentanoate + L-Glutamate (R01090, EC 2.6.1.42). Catalysed by branched-chain amino acid aminotransferase: ilvE (Thiofri_05005).
Enzyme N6-(dihydrolipoyl)lysine => Enzyme N6-(lipoyl)lysine. Enzyme N6-(dihydrolipoyl)lysine + NAD+ <=> Enzyme N6-(lipoyl)lysine + NADH + H+ (R07618, EC 1.8.1.4). Catalysed by dihydrolipoyl dehydrogenase: lpdA (Thiofri_01291).
(S)-3-Hydroxyisobutyrate <=> (S)-Methylmalonate semialdehyde. (S)-3-Hydroxyisobutyrate + NAD+ <=> (S)-Methylmalonate semialdehyde + NADH + H+ (R05066, EC 1.1.1.31). Catalysed by 3-hydroxyisobutyrate dehydrogenase: glxR (Thiofri_02077).
L-Valine <=> 3-Methyl-2-oxobutanoic acid. L-Valine + 2-Oxoglutarate <=> 3-Methyl-2-oxobutanoic acid + L-Glutamate (R01214, EC 2.6.1.42). Catalysed by branched-chain amino acid aminotransferase: ilvE.
L-Isoleucine <=> (S)-3-Methyl-2-oxopentanoic acid. L-Isoleucine + 2-Oxoglutarate <=> (S)-3-Methyl-2-oxopentanoic acid + L-Glutamate (R02199, EC 2.6.1.42). Catalysed by branched-chain amino acid aminotransferase: ilvE.
